MapMan bin: RNA biosynthesis > RNA polymerase III-dependent transcription > TFIIIc transcription factor complex > component TFC1/Tau95
Species: Triticum dicoccoides
Database: MapMan bin assignment (PLAZA 5.0)
Identifier: 15.4.4.1
Parent bin: RNA biosynthesis > RNA polymerase III-dependent transcription > TFIIIc transcription factor complex

Genes assigned to this bin (2):
- TRIDC1AG055470
- TRIDC1BG063730
